Organism: Balearica regulorum gibbericeps. Proteins placed by automatic annotation (unreviewed entries).

Other members. Genes: N312_01314 (A0A087VDH3), N312_11793 (A0A087VP52)

Pathway: glycerol degradation via glycerol kinase pathway (polyol metabolism) in Balearica regulorum gibbericeps.
